# Lipid metabolism > fatty acid biosynthesis > fatty acid desaturation > electron supply

Organism: Quercus lobata
Source: MapMan bin assignment (PLAZA 5.0)

Lipid metabolism > fatty acid biosynthesis > fatty acid desaturation > electron supply > NADH:cytochrome-b5 reductase (CBR1) (4):
CBR, LOC115982711, LOC115987449, QL04p050360

Lipid metabolism > fatty acid biosynthesis > fatty acid desaturation > electron supply > cytochrome electron shuttle hemoprotein (Cyt-b5) (6):
- QL02p002832
- LOC115962301 (cytochrome b5)
- QL06p024306
- LOC115958086 (cytochrome b5)
- LOC115979053 (cytochrome b5)
- LOC115960958 (cytochrome b5)

Identifier: 5.1.7.1
Parent bin: Lipid metabolism > fatty acid biosynthesis > fatty acid desaturation
Child terms with annotated genes: Lipid metabolism > fatty acid biosynthesis > fatty acid desaturation > electron supply > NADH:cytochrome-b5 reductase (CBR1) (4); Lipid metabolism > fatty acid biosynthesis > fatty acid desaturation > electron supply > cytochrome electron shuttle hemoprotein (Cyt-b5) (6)
